Gut microbiome atlas model msp_0743: Lysine degradation
Organism: unclassified Bacteroidales (metagenomic species pangenome msp_0743)
7 reactions.
The model file names no subsystems; reactions are grouped by the subsystem or pathway that their identifiers have in BiGG, VMH, KEGG or MetaCyc, so a group may be only a fragment of its pathway.

- L-Lysine <-> L-beta-Lysine in the cytosol. L-Lysine 2,3-aminomutase (EC 5.4.3.2), no gene assigned.
- L-beta-Lysine <-> (3S,5S)-3,5-Diaminocaproate in the cytosol. (3S)-3,6-Diaminohexanoate 5,6-aminomutase (EC 5.4.3.3), no gene assigned.
- Butyryl-CoA + Acetoacetate <-> Butyrate + Acetoacetyl-CoA in the cytosol. Butanoyl-CoA:acetoacetate CoA-transferase (EC 2.8.3.9), no gene assigned.
- L-3-Aminobutyryl-CoA -> NH3 + Crotonyl-CoA in the cytosol. L-3-Aminobutyryl-CoA ammonia-lyase (EC 4.3.1.14), no gene assigned.
- H2O + NAD + 4-Trimethylammoniobutanal -> NADH + 2 H+ + gamma-butyrobetaine in the cytosol. 4-Trimethylammoniobutanal:NAD+ 1-oxidoreductase (EC 1.2.1.3, 1.2.1.47), no gene assigned.
- Glycine + 4-Trimethylammoniobutanal <-> 3-Hydroxy-N6,N6,N6-trimethyl-L-lysine in the cytosol. 5,10-Methylenetetrahydrofolate:glycine hydroxymethyltransferase (EC 2.1.2.1, 4.1.2.-), no gene assigned.
- NADH + NH3 + H+ + (S)-5-Amino-3-oxohexanoate -> H2O + NAD + (3S,5S)-3,5-Diaminocaproate in the cytosol. L-erythro-3,5-diaminohexanoate:NAD+ oxidoreductase (deaminating) (EC 1.4.1.11), no gene assigned.